Organism: Arabidopsis lyrata
Source: PlantRegMap
Method: promoter motif matches that lie in conserved elements or pass the FunTFBS conservation filter

Targets with a functional binding site (FunTFBS) (52):
315187, 330249, 331685, 332984, 337498, 350217, 353319, 470362, 471499, 472079, 472131, 472637, 473464, 473967, 474563, 475472, 476544, 477100, 477600, 480086, 481961, 482813, 482892, 484810, 489336,
489509, 492125, 492126, 495120, 495533, 496535, 895265, 896878, 903586, 906165, 912906, 917326, 920007, 922295, 923788, 924673, 926783, 934753, 934754, 937036, 937316, 938226, 941840, 944745, 945741,
949376, 949921

Targets with a motif in a conserved element (479):
891959, 478246, 328472, 354208, 928005, 480112, 318010, 923318, 900473, 948121, 483599, 491580, 932255, 931712, 944085, 347231, 488602, 930710, 476547, 914333, 488087, 492588, 320067, 892302, 941077,
940494, 923403, 929612, 918566, 935295, 477371, 927994, 920671, 944939, 927555, 949125, 473983, 478567, 477537, 495454, 897075, 497165, 476803, 490626, 353815, 472157, 480607, 937990, 909785, 358114,
476449, 917545, 944510, 314503, 487770, 920156, 897087, 916965, 933639, 321237, 911627, 950621, 918552, 925053, 352483, 344803, 934902, 489527, 471849, 943772, 934199, 489701, 355525, 947659, 482818,
941415, 475966, 489585, 497209, 950423, 483663, 895931, 487432, 496706, 928879, 321374, 901770, 491173, 902501, 490412, 480507, 482098, 931813, 491603, 899704, 928372, 906541, 940535, 489571, 487306,
491515, 476612, 325322, 943112, 476090, 472481, 344337, 937876, 496739, 356713, 343837, 941201, 491983, 476288, 925011, 488830, 492972, 890986, 895286, 946158, 482690, 949798, 923338, 941393, 949753,
892707, 472757, 944896, 480100, 493518, 319208, 935189, 494744, 925912, 485794, 478006, 485484, 944520, 317804, 932186, 927471, 332347, 477783, 359353, 902003, 933024, 937958, 922229, 479647, 894152,
929448, 941455, 496533, 491951, 923657, 479387, 934276, 322756, 494813, 931869, 923232, 489760, 477563, 938744, 470877, 938223, 331550, 492995, 490262, 919034, 470603, 478455, 924938, 312889, 472122,
481983, 920395, 908919, 922450, 493573, 493188, 946421, 482689, 906268, 491727, 491262, 920552, 474025, 330015, 900167, 932929, 473094, 912699, 928039, 471298, 332090, 936721, 485680, 354358, 940511,
474789, 487674, 480590, 921072, 494802, 946212, 935697, 346774, 488855, 492743, 926689, 929642, 950897, 473890, 935936, 946418, 490018, 494774, 351658, 473453, 934717, 935782, 944624, 488800, 944415,
925104, 478325, 942140, 491027, 488708, 316979, 328832, 483994, 939607, 492927, 944534, 931500, 494414, 492315, 931036, 934245, 496742, 921635, 925098, 483969, 474384, 477947, 353505, 488753, 914217,
945228, 492093, 492444, 926960, 935239, 490825, 941442, 325538, 493092, 911943, 318925, 346572, 315582, 495022, 473256, 928513, 492273, 493251, 923615, 487384, 888563, 475194, 931623, 920427, 943361,
343234, 913197, 945260, 337810, 919625, 471794, 911328, 474015, 925161, 946600, 328051, 479932, 912232, 912705, 485424, 471923, 936746, 482208, 942357, 335959, 941626, 477013, 920029, 486407, 495070,
931690, 951227, 478721, 944190, 336963, 926953, 928674, 475147, 932683, 947914, 496602, 472181, 337025, 488878, 936878, 487766, 482901, 492487, 943904, 351649, 907950, 491390, 482477, 492272, 903316,
916218, 934718, 319027, 493130, 484300, 490712, 355565, 945681, 944019, 488161, 890688, 481465, 479217, 915751, 483602, 482286, 934962, 496513, 932039, 491252, 927821, 482182, 315081, 349233, 492258,
902855, 946597, 471422, 471733, 486650, 491028, 493326, 922624, 479893, 477517, 339216, 491371, 942358, 311569, 488576, 316793, 471574, 488074, 487812, 939735, 471237, 494946, 905825, 477819, 470071,
491486, 489648, 922155, 473529, 329043, 930157, 943760, 906356, 490443, 482921, 477747, 952058, 944951, 472324, 928663, 470824, 927565, 485651, 894861, 909961, 897900, 477785, 488435, 475777, 494310,
485912, 944813, 919693, 488280, 936765, 334813, 950832, 899703, 896343, 321803, 319606, 932978, 931728, 950270, 931192, 340799, 918722, 322643, 480108, 483228, 317360, 913673, 473452, 928508, 897870,
933741, 904771, 947029, 896229, 481759, 474677, 938234, 944964, 479643, 944295, 319751, 342703, 477717, 330648, 951022, 494684, 495294, 493551, 889863, 330893, 358942, 358193, 491902, 322132, 473781,
888531, 918987, 488450, 944436, 339695, 487772, 489189, 493247, 471024, 493585, 495100, 478515, 941565, 334708, 349529, 477469, 921722, 478769, 489261, 473744, 924524, 484168, 478024, 934685, 939416,
495389, 477938, 492313, 931326

Regulon: 478147 targets
